Styrene degradation - Chryseobacterium joostei
KEGG pathway cjt00643
Organism: Chryseobacterium joostei (Prokaryotes > Bacteria > Bacteroidota > Chryseobacterium)
Derived from the reference map by orthology, which does not show that the pathway is active here.
Class: Metabolism > Xenobiotics biodegradation and metabolism

[Reactions]
  Homogentisate => 4-Maleylacetoacetate. Homogentisate + Oxygen <=> 4-Maleylacetoacetate (R02519, EC 1.13.11.5). Catalysed by homogentisate 1,2-dioxygenase: EG359_19670.
  4-Fumarylacetoacetate => Fumarate + Acetoacetate. Acetoacetate + Fumarate <=> 4-Fumarylacetoacetate + H2O (R01364, EC 3.7.1.2). Catalysed by fumarylacetoacetase: fahA (EG359_19640).
